Protein homeostasis > proteolysis > metallopeptidase activities > M16 families > peptidase (Nardilysin-like)
Citrus clementina, MapMan bin assignment (PLAZA 5.0)

Identifier: 19.4.5.4.2
Parent bin: Protein homeostasis > proteolysis > metallopeptidase activities > M16 families

Genes assigned to this bin (3):
- Ciclev10004240m.g
- LOC18031898 (insulin-degrading enzyme-like 1, peroxisomal)
- LOC18040219 (nardilysin-like)
